Organism: Natronobacterium gregoryi SP2. Proteins placed by automatic annotation (unreviewed entries).

Sub-pathway: L-glutamate from L-proline
Step 1 of 2: proline dehydrogenase (EC 1.5.5.2). Genes: Natgr_2462 (L0AKF2)
  L-proline + a quinone = (S)-1-pyrroline-5-carboxylate + a quinol + H(+) [RHEA:23784]

Pathway: L-proline degradation into L-glutamate (amino-acid degradation) in Natronobacterium gregoryi SP2.
